A KEGG organism pathway
Organism: Prunus avium (sweet cherry) (Eukaryotes > Plants > Eudicots > Rose family)
Derived from the reference map by orthology, which does not show that the pathway is active here.

## Reactions
GM1 => GM2. GM1 + H2O <=> GM2 + D-Galactose (R06010, EC 3.2.1.23). Catalysed by beta-galactosidase: BGAL17 (110759456).
GM2 => GM3. GM2 + H2O <=> GM3 + N-Acetyl-D-galactosamine (R06004, EC 3.2.1.52). Catalysed by hexosaminidase: HEXO1 (110756663), 110756681, HEXO2 (110760734).

Name of this pathway: Glycosphingolipid biosynthesis - ganglio series - Prunus avium (sweet cherry)
KEGG pathway pavi00604
Class: Metabolism > Glycan biosynthesis and metabolism
